Organism: Halobacterium salinarum NRC-1 ATCC 700922, genome GCF_000006805.1 (Euryarchaeota); 2 of 5 orthologous groups of one pathway present.

- Apt, Adenine/guanine phosphoribosyltransferases (COG0503; EC 2.4.2.7): VNG_RS02195 (WP_010902373.1, 188 aa), VNG_RS08200 (WP_010903559.1, 239 aa)
- Hpt1, Hypoxanthine phosphoribosyltransferase (COG2236; EC  2.4.2.8;EC 2.4.2.22): VNG_RS01320 (WP_010902203.1, 230 aa)
Not found in this genome: DeoD (COG0813), XapA (COG0005), HptA (COG0634)

Pathway or system: Purine salvage.
